A KEGG organism pathway
Organism: Tetrapisispora phaffii (Eukaryotes > Fungi > Ascomycetes > Saccharomycetes)
Derived from the reference map by orthology, which does not show that the pathway is active here.

## Reactions
* Succinate + Quinone => Fumarate + Hydroquinone. Quinone + Succinate <=> Hydroquinone + Fumarate (R02164, EC 1.3.5.1). Catalysed by succinate dehydrogenase (ubiquinone) flavoprotein subunit: TPHA0E02930 (TPHA_0E02930); succinate dehydrogenase (ubiquinone) iron-sulfur subunit: TPHA0F00210 (TPHA_0F00210); succinate dehydrogenase (ubiquinone) cytochrome b560 subunit: TPHA0G02790 (TPHA_0G02790); succinate dehydrogenase (ubiquinone) membrane anchor subunit: TPHA0C02440 (TPHA_0C02440).
* Ubiquinone + Succinate <=> Ubiquinol + Fumarate (R13223, EC 1.3.5.1). Catalysed by succinate dehydrogenase (ubiquinone) flavoprotein subunit: TPHA0E02930; succinate dehydrogenase (ubiquinone) iron-sulfur subunit: TPHA0F00210.

## Other genes on the map
* TPHA0B01890 (TPHA_0B01890): hypothetical protein [K03955]
* TPHA0C04800 (TPHA_0C04800): hypothetical protein [K03885; EC 1.6.5.9]
* TPHA0G02580 (TPHA_0G02580): hypothetical protein [K03885; EC 1.6.5.9]
* TPHA0O00760 (TPHA_0O00760): hypothetical protein [K00411; EC 7.1.1.8]
* TPHA0H01330 (TPHA_0H01330): hypothetical protein [K00413]
* TPHA0I02880 (TPHA_0I02880): hypothetical protein [K00414]
* TPHA0G00220 (TPHA_0G00220): hypothetical protein [K00415]
* TPHA0C04470 (TPHA_0C04470): hypothetical protein [K00416]
* TPHA0B04900 (TPHA_0B04900): hypothetical protein [K00417]
* TPHA0E03330 (TPHA_0E03330): hypothetical protein [K00418]
* TPHA0E03140 (TPHA_0E03140): hypothetical protein [K00419]
* TPHA0C04120 (TPHA_0C04120): hypothetical protein [K00420]
* TPHA0D01490 (TPHA_0D01490): hypothetical protein [K02257; EC 2.5.1.141]
* TPHA0F01210 (TPHA_0F01210): hypothetical protein [K02263]
* TPHA0E02230 (TPHA_0E02230): hypothetical protein [K02264]
* TPHA0H00370 (TPHA_0H00370): hypothetical protein [K02265]
* TPHA0H00340 (TPHA_0H00340): hypothetical protein [K02266]
* TPHA0G02210 (TPHA_0G02210): hypothetical protein [K02267]
* TPHA0B02190 (TPHA_0B02190): hypothetical protein [K02269]
* TPHA0I00570 (TPHA_0I00570): hypothetical protein [K02269]
* TPHA0B02200 (TPHA_0B02200): hypothetical protein [K02272]
* TPHA0F03250 (TPHA_0F03250): hypothetical protein [K02258]
* TPHA0D04290 (TPHA_0D04290): hypothetical protein [K02259; EC 1.17.99.9]
* TPHA0E03040 (TPHA_0E03040): hypothetical protein [K02260]
* TPHA0F03330 (TPHA_0F03330): hypothetical protein [K08738]
* TPHA0K00590 (TPHA_0K00590): hypothetical protein [K02132]
* TPHA0I03050 (TPHA_0I03050): hypothetical protein [K02133; EC 7.1.2.2]
* TPHA0M00850 (TPHA_0M00850): hypothetical protein [K02136]
* TPHA0A04520 (TPHA_0A04520): hypothetical protein [K02134]
* TPHA0J00230 (TPHA_0J00230): hypothetical protein [K02135]
* TPHA0D01870 (TPHA_0D01870): hypothetical protein [K02137]
* TPHA0E01340 (TPHA_0E01340): hypothetical protein [K02137]
* TPHA0L01730 (TPHA_0L01730): hypothetical protein [K02127]
* TPHA0N01780 (TPHA_0N01780): hypothetical protein [K02138]
* TPHA0D02120 (TPHA_0D02120): hypothetical protein [K01549]
* TPHA0J02650 (TPHA_0J02650): hypothetical protein [K02139]
* TPHA0D00930 (TPHA_0D00930): hypothetical protein [K02140]
* TPHA0K01050 (TPHA_0K01050): hypothetical protein [K02141]
* TPHA0B00370 (TPHA_0B00370): hypothetical protein [K02142]
* TPHA0C00420 (TPHA_0C00420): hypothetical protein [K02143]
* TPHA0M00780 (TPHA_0M00780): hypothetical protein [K02143]
* TPHA0A03200 (TPHA_0A03200): hypothetical protein [K02145; EC 7.1.2.2]
* TPHA0A03440 (TPHA_0A03440): hypothetical protein [K02147]
* TPHA0N01660 (TPHA_0N01660): hypothetical protein [K02148]
* TPHA0J03050 (TPHA_0J03050): hypothetical protein [K02149]
* TPHA0N00500 (TPHA_0N00500): hypothetical protein [K02150]
* TPHA0K01350 (TPHA_0K01350): hypothetical protein [K02151]
* TPHA0E01390 (TPHA_0E01390): hypothetical protein [K02152]
* TPHA0E00600 (TPHA_0E00600): hypothetical protein [K02144]
* TPHA0G00710 (TPHA_0G00710): hypothetical protein [K02154]
* TPHA0N01550 (TPHA_0N01550): hypothetical protein [K02154]
* TPHA0B04050 (TPHA_0B04050): hypothetical protein [K02155]
* TPHA0E02630 (TPHA_0E02630): hypothetical protein [K02155]
* TPHA0O00370 (TPHA_0O00370): hypothetical protein [K02155]
* TPHA0B02450 (TPHA_0B02450): hypothetical protein [K03661]
* TPHA0B01620 (TPHA_0B01620): hypothetical protein [K02146]
* TPHA0B03810 (TPHA_0B03810): hypothetical protein [K02153]
* TPHA0K01590 (TPHA_0K01590): hypothetical protein [K01535; EC 7.1.2.1]
* TPHA0A04390 (TPHA_0A04390): hypothetical protein [K01507; EC 3.6.1.1]

This pathway is Oxidative phosphorylation - Tetrapisispora phaffii.
KEGG pathway tpf00190
Class: Metabolism > Energy metabolism

## Modules complete in this genome
* Succinate dehydrogenase (ubiquinone) (M00148)
